superpathway of purine nucleotides de novo biosynthesis I

Organism: Bacillus subtilis 168
Source: BsubCyc 2.6
This pathway was predicted computationally in this organism.

Reaction steps:
[5-aminoimidazole ribonucleotide biosynthesis I]
1. 5-phospho-α-D-ribose 1-diphosphate + L-glutamine + H2O => 5-phospho-β-D-ribosylamine + diphosphate + L-glutamate (EC 2.4.2.14; PRPPAMIDOTRANS-RXN)
   enzyme: glutamine phosphoribosylpyrophosphate amidotransferase, encoded by purF (BSU06490)
2. 5-phospho-β-D-ribosylamine + ATP + glycine => H+ + ADP + phosphate + N1-(5-phospho-β-D-ribosyl)glycinamide (EC 6.3.4.13; GLYRIBONUCSYN-RXN)
   enzyme: phosphoribosylglycinamide synthetase, encoded by purD (BSU06530)
3. 10-formyl-tetrahydrofolate + N1-(5-phospho-β-D-ribosyl)glycinamide => H+ + tetrahydrofolate + N2-formyl-N1-(5-phospho-β-D-ribosyl)glycinamide (EC 2.1.2.2; GART-RXN)
   enzyme: phosphoribosylglycinamide formyltransferase, encoded by purN (BSU06510)
4. ATP + N2-formyl-N1-(5-phospho-β-D-ribosyl)glycinamide + L-glutamine + H2O => H+ + L-glutamate + ADP + phosphate + 2-(formamido)-N1-(5-phospho-β-D-ribosyl)acetamidine (EC 6.3.5.3; FGAMSYN-RXN)
   enzyme: phosphoribosylformylglycinamidine synthetase I, encoded by purQ (BSU06470)
   enzyme: phosphoribosylformylglycinamidine synthetase II, encoded by purL (BSU06480)
5. ATP + 2-(formamido)-N1-(5-phospho-β-D-ribosyl)acetamidine => H+ + ADP + phosphate + 5-amino-1-(5-phospho-β-D-ribosyl)imidazole (EC 6.3.3.1; AIRS-RXN)
   enzyme: phosphoribosylaminoimidazole synthetase, encoded by purM (BSU06500)
[inosine-5'-phosphate biosynthesis II]
6. 5-amino-1-(5-phospho-β-D-ribosyl)imidazole + CO2 => 2 H+ + 5-amino-1-(5-phospho-D-ribosyl)imidazole-4-carboxylate (EC 4.1.1.21; AIRCARBOXY-RXN)
   enzyme: phosphoribosylaminoimidazole carboxylase; ATPase subunit, encoded by purK (BSU06430)
   enzyme: phosphoribosylaminoimidazole carboxylase I, encoded by purE (BSU06420)
7. ATP + 5-amino-1-(5-phospho-D-ribosyl)imidazole-4-carboxylate + L-aspartate => H+ + ADP + phosphate + 5'-phosphoribosyl-4-(N-succinocarboxamide)-5-aminoimidazole (EC 6.3.2.6; SAICARSYN-RXN)
   enzyme: phosphoribosylaminoimidazole succinocarboxamide synthetase, encoded by purC (BSU06450)
8. 5'-phosphoribosyl-4-(N-succinocarboxamide)-5-aminoimidazole => fumarate + 5-amino-1-(5-phospho-D-ribosyl)imidazole-4-carboxamide (EC 4.3.2.2; AICARSYN-RXN)
   enzyme: adenylosuccinate lyase, encoded by purB (BSU06440)
9. 10-formyl-tetrahydrofolate + 5-amino-1-(5-phospho-D-ribosyl)imidazole-4-carboxamide => tetrahydrofolate + 5-formamido-1-(5-phospho-D-ribosyl)-imidazole-4-carboxamide (EC 2.1.2.3; AICARTRANSFORM-RXN)
   enzyme: fused phosphoribosylaminoimidazole carboxy formyl formyltransferase; inosine-monophosphate cyclohydrolase, encoded by purH (BSU06520)
10. 5-formamido-1-(5-phospho-D-ribosyl)-imidazole-4-carboxamide => IMP + H2O (EC 3.5.4.10; IMPCYCLOHYDROLASE-RXN)
   enzyme: fused phosphoribosylaminoimidazole carboxy formyl formyltransferase; inosine-monophosphate cyclohydrolase, encoded by purH (BSU06520)
[guanosine ribonucleotides de novo biosynthesis]
11. H2O + NAD+ + IMP => H+ + XMP + NADH (EC 1.1.1.205; IMP-DEHYDROG-RXN)
   enzyme: inosine-monophosphate dehydrogenase, encoded by guaB (BSU00090)
12. XMP + H2O + L-glutamine + ATP => 2 H+ + L-glutamate + GMP + diphosphate + AMP (EC 6.3.5.2; GMP-SYN-GLUT-RXN)
   enzyme: GMP synthetase, encoded by guaA (BSU06360)
13. GMP + ATP => GDP + ADP (EC 2.7.4.8; GUANYL-KIN-RXN)
   enzyme: guanylate kinase, encoded by gmk (BSU15680); inhibited by ppGpp; evidence: experimental, PMID 24722991
14. GDP + ATP => GTP + ADP (EC 2.7.4.6; GDPKIN-RXN)
   enzyme: nucleoside diphosphate kinase, encoded by ndk (BSU22730)
[guanosine deoxyribonucleotides de novo biosynthesis I]
15. GDP + a reduced thioredoxin => dGDP + an oxidized thioredoxin + H2O (EC 1.17.4.1; GDPREDUCT-RXN)
   no enzyme is linked to this step in the database
16. dGDP + ATP => dGTP + ADP (EC 2.7.4.6; DGDPKIN-RXN)
   enzyme: nucleoside diphosphate kinase, encoded by ndk (BSU22730)
[adenosine ribonucleotides de novo biosynthesis]
17. L-aspartate + IMP + GTP => 2 H+ + adenylo-succinate + phosphate + GDP (EC 6.3.4.4; ADENYLOSUCCINATE-SYNTHASE-RXN)
   enzyme: adenylosuccinate synthetase, encoded by purA (BSU40420)
18. adenylo-succinate => fumarate + AMP (EC 4.3.2.2; AMPSYN-RXN)
   enzyme: adenylosuccinate lyase, encoded by purB (BSU06440)
19. AMP + ATP => 2 ADP (EC 2.7.4.3; ADENYL-KIN-RXN)
   enzyme: adenylate kinase, encoded by adk (BSU01370)
20. phosphate [in] + ADP [in] + 4 H+ [out] <=> 3 H+ [in] + H2O [in] + ATP [in] (EC 3.6.3.14; ATPSYN-RXN; location: plasma membrane (sensu Gram-positive Bacteria))
   enzyme: ATP synthase, encoded by atpH (BSU36840) + atpA (BSU36830) + atpG (BSU36820) + atpD (BSU36810) + atpC (BSU36800) + atpB (BSU36870) + atpE (BSU36860) + atpF (BSU36850)
[adenosine deoxyribonucleotides de novo biosynthesis]
21. ADP + a reduced thioredoxin <=> dADP + an oxidized thioredoxin + H2O (EC 1.17.4.1; ADPREDUCT-RXN)
   no enzyme is linked to this step in the database
22. dADP + ATP => dATP + ADP (EC 2.7.4.6; DADPKIN-RXN)
   enzyme: nucleoside diphosphate kinase, encoded by ndk (BSU22730)

Genes (25): purF, purD, purN, purQ, purL, purM, purK, purE, purC, purB, purH, guaB, guaA, gmk, ndk, purA, adk, atpH, atpA, atpG, atpD, atpC, atpB, atpE, atpF

Identifier: PWY-841
Synonyms: purine biosynthesis 2
Pathway class: Purine Nucleotide De Novo Biosynthesis
Sub-pathways: adenosine deoxyribonucleotides de novo biosynthesis; adenosine ribonucleotides de novo biosynthesis; guanosine ribonucleotides de novo biosynthesis; guanosine deoxyribonucleotides de novo biosynthesis I; inosine-5'-phosphate biosynthesis II; 5-aminoimidazole ribonucleotide biosynthesis I
Linked pathways: 5-phospho-α-D-ribose 1-diphosphate -> PRPP biosynthesis I
Evidence: computational
